Glutamate metabolism in Eggerthella lenta CC86D54
Subsystem of AGORA2 Eggerthella lenta CC86D54, a genome-scale metabolic model of Eggerthella lenta CC86D54, version 2.01. It holds 8 reactions and 16 genes.

reaction | equation | compartment | EC | gene rule | PMID
GLUHL: D-Glutamate hydro-lyase (cyclizing) | D-Glutamate <-> 5-Oxo-D-proline + Water | cytosol | - | Eggerthella_lenta_CC86D54.CDS.641 or Eggerthella_lenta_CC86D54.CDS.641_CDS | -
GLUR: glutamate racemase | D-Glutamate <-> L-glutamate | cytosol | 5.1.1.3 | Eggerthella_lenta_CC86D54.CDS.1492 or Eggerthella_lenta_CC86D54.CDS.1492_CDS | -
G1PT: ATP:L-glutamate 1-phosphotransferase | ATP + L-glutamate + proton <-> ADP + L-Glutamyl 1-phosphate | cytosol | - | Eggerthella_lenta_CC86D54.CDS.1218_CDS or Eggerthella_lenta_CC86D54.CDS.1218 | -
GLNS: Glutamine Synthetase | ATP + L-glutamate + Ammonium -> ADP + L-glutamine + proton + hydrogenphosphate | cytosol | 6.3.1.2 | (Eggerthella_lenta_CC86D54.CDS.2736_CDS or Eggerthella_lenta_CC86D54.CDS.2736) or (Eggerthella_lenta_CC86D54.CDS.1433_CDS or Eggerthella_lenta_CC86D54.CDS.1433) | -
GLUOX: L-Glutamate:NADP+ oxidoreductase (transaminating) | 2 L-glutamate + Nicotinamide adenine dinucleotide phosphate <-> 2-Oxoglutarate + L-glutamine + proton + Nicotinamide adenine dinucleotide phosphate - reduced | cytosol | 1.4.1.13 | unknown gene and (Eggerthella_lenta_CC86D54.CDS.1651 or Eggerthella_lenta_CC86D54.CDS.1651_CDS) | -
GLUDy: glutamate dehydrogenase (NADP) | L-glutamate + Water + Nicotinamide adenine dinucleotide phosphate <-> 2-Oxoglutarate + proton + Nicotinamide adenine dinucleotide phosphate - reduced + Ammonium | cytosol | 1.4.1.4 | Eggerthella_lenta_CC86D54.CDS.1244_CDS or Eggerthella_lenta_CC86D54.CDS.1244 | -
GLUDC: Glutamate Decarboxylase | L-glutamate + proton -> 4-Aminobutanoate + Carbon dioxide | cytosol | 4.1.1.15 | Eggerthella_lenta_CC86D54.CDS.2820 or Eggerthella_lenta_CC86D54.CDS.2820_CDS | -
P5CD: 1-pyrroline-5-carboxylate dehydrogenase | 1-Pyrroline-5-carboxylate + 2 Water + Nicotinamide adenine dinucleotide -> L-glutamate + proton + Nicotinamide adenine dinucleotide - reduced | cytosol | 1.5.1.12 | - | -